Organism: Gordonia effusa NBRC 100432. Proteins placed by automatic annotation (unreviewed entries).

Member: glycerol-3-phosphate dehydrogenase [NAD(P)(+)] (EC 1.1.1.94); glycerol-3-phosphate dehydrogenase (NAD(+)) (EC 1.1.1.8). Genes: gpsA (GOEFS_052_00070, H0QZT3)
  sn-glycerol 3-phosphate + NAD(+) = dihydroxyacetone phosphate + NADH + H(+) [RHEA:11092]
  sn-glycerol 3-phosphate + NADP(+) = dihydroxyacetone phosphate + NADPH + H(+) [RHEA:11096]

Pathway: glycerophospholipid metabolism (membrane lipid metabolism) in Gordonia effusa NBRC 100432.
